Organism: Solilutibacter pythonis. Proteins placed by automatic annotation (unreviewed entries).

Sub-pathway: glutaryl-CoA from L-lysine
Step 6 of 6: dihydrolipoyllysine-residue succinyltransferase (EC 2.3.1.61). Genes: sucB (EBB59_00015, A0A3M2I8V0)
  N(6)-[(R)-dihydrolipoyl]-L-lysyl-[protein] + succinyl-CoA = N(6)-[(R)-S(8)-succinyldihydrolipoyl]-L-lysyl-[protein] + CoA [RHEA:15213]

Pathway: L-lysine degradation via saccharopine pathway (amino-acid degradation) in Solilutibacter pythonis.
